Erythritol degradation in Martelella mediterranea

Class: Carbohydrate metabolism. Proteins placed by automatic annotation (unreviewed entries).

Member: L-erythrulose-1-phosphate isomerase (EC 5.3.1.33). Genes: tpiA (EDC90_100842, A0A4R3NV18)
  L-erythrulose 1-phosphate = D-erythrulose 4-phosphate [RHEA:49588]
